L-histidine biosynthesis in Bacteroides reticulotermitis JCM 10512

Class: Amino-acid biosynthesis. Proteins placed by automatic annotation (unreviewed entries).

Sub-pathway: L-histidine from 5-phospho-alpha-D-ribose 1-diphosphate
Step 1 of 9: ATP phosphoribosyltransferase (EC 2.4.2.17). Genes: hisG (JCM10512_1244, W4UR62)
  1-(5-phospho-beta-D-ribosyl)-ATP + diphosphate = 5-phospho-alpha-D-ribose 1-diphosphate + ATP [RHEA:18473]
Step 3 of 9: phosphoribosyl-AMP cyclohydrolase (EC 3.5.4.19); phosphoribosyl-ATP diphosphatase (EC 3.6.1.31). Genes: hisI (JCM10512_4544, W4UZS6)
  1-(5-phospho-beta-D-ribosyl)-5'-AMP + H2O = 1-(5-phospho-beta-D-ribosyl)-5-[(5-phospho-beta-D-ribosylamino)methylideneamino]imidazole-4-carboxamide [RHEA:20049]
  1-(5-phospho-beta-D-ribosyl)-ATP + H2O = 1-(5-phospho-beta-D-ribosyl)-5'-AMP + diphosphate + H(+) [RHEA:22828]
Step 4 of 9: 1-(5-phosphoribosyl)-5-[(5-phosphoribosylamino)methylideneamino]imidazole-4-carboxamide isomerase (EC 5.3.1.16). Genes: hisA (JCM10512_4542, W4UYP4)
  1-(5-phospho-beta-D-ribosyl)-5-[(5-phospho-beta-D-ribosylamino)methylideneamino]imidazole-4-carboxamide = 5-[(5-phospho-1-deoxy-D-ribulos-1-ylimino)methylamino]-1-(5-phospho-beta-D-ribosyl)imidazole-4-carboxamide [RHEA:15469]
Step 5 of 9: imidazole glycerol-phosphate synthase (EC 4.3.2.10). Genes: hisF (JCM10512_4543, W4UZ12)
  5-[(5-phospho-1-deoxy-D-ribulos-1-ylimino)methylamino]-1-(5-phospho-beta-D-ribosyl)imidazole-4-carboxamide + L-glutamine = D-erythro-1-(imidazol-4-yl)glycerol 3-phosphate + 5-amino-1-(5-phospho-beta-D-ribosyl)imidazole-4-carboxamide + L-glutamate + H(+) [RHEA:24793]
Step 5 of 9: imidazole glycerol-phosphate synthase (EC 4.3.2.10); glutaminase (EC 3.5.1.2). Genes: hisH (JCM10512_4541, W4UXV1)
  5-[(5-phospho-1-deoxy-D-ribulos-1-ylimino)methylamino]-1-(5-phospho-beta-D-ribosyl)imidazole-4-carboxamide + L-glutamine = D-erythro-1-(imidazol-4-yl)glycerol 3-phosphate + 5-amino-1-(5-phospho-beta-D-ribosyl)imidazole-4-carboxamide + L-glutamate + H(+) [RHEA:24793]
  L-glutamine + H2O = L-glutamate + NH4(+) [RHEA:15889]
Step 6 of 9: imidazoleglycerol-phosphate dehydratase (EC 4.2.1.19); histidinol-phosphatase (EC 3.1.3.15). Genes: hisB (JCM10512_1241, W4UPX8)
  D-erythro-1-(imidazol-4-yl)glycerol 3-phosphate = 3-(imidazol-4-yl)-2-oxopropyl phosphate + H2O [RHEA:11040]
  L-histidinol phosphate + H2O = L-histidinol + phosphate [RHEA:14465]
Step 7 of 9: histidinol-phosphate transaminase (EC 2.6.1.9). Genes: hisC (JCM10512_1242, W4UQD1)
  L-histidinol phosphate + 2-oxoglutarate = 3-(imidazol-4-yl)-2-oxopropyl phosphate + L-glutamate [RHEA:23744]
Step 8 of 9: histidinol-phosphatase (EC 3.1.3.15). Genes: JCM10512_597 (W4UML6), JCM10512_2002 (W4UT62)
  L-histidinol phosphate + H2O = L-histidinol + phosphate [RHEA:14465]
Step 9 of 9: histidinol dehydrogenase (EC 1.1.1.23). Genes: hisD (JCM10512_1243, W4UQW3)
  L-histidinol + 2 NAD(+) + H2O = L-histidine + 2 NADH + 3 H(+) [RHEA:20641]
